Lipopolysaccharide biosynthesis in Candidatus Vecturithrix granuli

Class: Bacterial outer membrane biogenesis. Proteins placed by automatic annotation (unreviewed entries).

Member: 3-deoxy-8-phosphooctulonate synthase (EC 2.5.1.55). Genes: U27_00100 (A0A081C6K4)
  D-arabinose 5-phosphate + phosphoenolpyruvate + H2O = 3-deoxy-alpha-D-manno-2-octulosonate-8-phosphate + phosphate [RHEA:14053]
